A KEGG organism pathway
Organism: Saccharothrix hoggarensis (Prokaryotes > Bacteria > Actinomycetota > Saccharothrix)
Derived from the reference map by orthology, which does not show that the pathway is active here.
Only part of this genome's gene assignments is listed here.

## Reactions
- Rhamnosyl-N-acetyl-glucosaminyl-decaprenyl diphosphate + UDP-alpha-D-galactofuranose => Glycolipid 3. UDP-alpha-D-galactofuranose + Rhamnosyl-N-acetyl-glucosaminyl-decaprenyl diphosphate <=> UDP + Glycolipid 3 (R12078, EC 2.4.1.287). Catalysed by rhamnopyranosyl-N-acetylglucosaminyl-diphospho-decaprenol beta-1,3/1,4-galactofuranosyltransferase: glfT1 (ACRAKH_00805).
- Glycolipid 3 => Glycolipid 4. UDP-alpha-D-galactofuranose + Glycolipid 3 <=> UDP + Glycolipid 4 (R12079, EC 2.4.1.287). Catalysed by rhamnopyranosyl-N-acetylglucosaminyl-diphospho-decaprenol beta-1,3/1,4-galactofuranosyltransferase: glfT1.

The pathway described above: Arabinogalactan biosynthesis - Mycobacterium - Saccharothrix hoggarensis
KEGG pathway shog00572
Class: Metabolism > Glycan biosynthesis and metabolism

Just like lipoarabinomannan (map00571), arabinogalactan (AG) is a major heteropolysaccharide found on the mycobacterium cell wall. AG consists of a linear galactan chain of galactofuranosyl (Galf) residues covalently connected to peptidoglycan (PG), with branches of three similar arabinan chains comprising arabinofuranosyl (Araf) residues. The non-reducing ends of arabinans are often covalently attached to the long fatty acids of mycolic acids. Thus, the covalently linked network of PG and mycolylated AG, termed the mycolyl-arabinogalactan-peptidoglycan (mAGP) complex, forms an exceptionally robust cell wall and provides a permeability barrier to antibiotics.
